1,4-dihydroxy-2-naphthoate biosynthesis in Staphylococcus rostri

Class: Quinol/quinone metabolism. Proteins placed by automatic annotation (unreviewed entries).

Sub-pathway: 1,4-dihydroxy-2-naphthoate from chorismate
Step 2 of 7: 2-succinyl-5-enolpyruvyl-6-hydroxy-3-cyclohexene-1-carboxylic-acid synthase (EC 2.2.1.9). Genes: menD (CD122_09130, A0A2K3YJU9)
  isochorismate + 2-oxoglutarate + H(+) = 5-enolpyruvoyl-6-hydroxy-2-succinyl-cyclohex-3-ene-1-carboxylate + CO2 [RHEA:25593]
Step 3 of 7: 2-succinyl-6-hydroxy-2,4-cyclohexadiene-1-carboxylate synthase (EC 4.2.99.20). Genes: menH (CD122_09125, A0A2K3YJV2)
  5-enolpyruvoyl-6-hydroxy-2-succinyl-cyclohex-3-ene-1-carboxylate = (1R,6R)-6-hydroxy-2-succinyl-cyclohexa-2,4-diene-1-carboxylate + pyruvate [RHEA:25597]
Step 5 of 7: o-succinylbenzoate--CoA ligase (EC 6.2.1.26). Genes: menE (CD122_09870, A0A2K3YIN0)
  2-succinylbenzoate + ATP + CoA = 2-succinylbenzoyl-CoA + AMP + diphosphate [RHEA:17009]
Step 6 of 7: 1,4-dihydroxy-2-naphthoyl-CoA synthase (EC 4.1.3.36). Genes: menB (CD122_09120, A0A2K3YKP1)
  2-succinylbenzoyl-CoA + H(+) = 1,4-dihydroxy-2-naphthoyl-CoA + H2O [RHEA:26562]
